Organism: Microcebus murinus. Proteins placed by automatic annotation (unreviewed entries).

Sub-pathway: phosphatidylethanolamine from CDP-diacylglycerol
Step 2 of 2: phosphatidylserine decarboxylase (EC 4.1.1.65). Genes: PISD (A0A8C5W650)
  a 1,2-diacyl-sn-glycero-3-phospho-L-serine + H(+) = a 1,2-diacyl-sn-glycero-3-phosphoethanolamine + CO2 [RHEA:20828]

Sub-pathway: phosphatidylethanolamine from ethanolamine
Step 2 of 3: ethanolamine-phosphate cytidylyltransferase (EC 2.7.7.14). Genes: PCYT2 (A0A8B7I5D2)
  phosphoethanolamine + CTP + H(+) = CDP-ethanolamine + diphosphate [RHEA:24592]

Not placed at a step:
Other members. Genes: PISD (A0A8C5UZF4)

Pathway: phosphatidylethanolamine biosynthesis (phospholipid metabolism) in Microcebus murinus.
